Organism: Yersinia pestis CO92
Source: YPES214092Cyc 21.5 (computationally predicted pathway/genome database)

Steps:
1. formate + NAD+ => CO2 + NADH (EC 1.2.1.2)
   enzyme: formate dehydrogenase H, encoded by YPO0344

Genes (1): fdhF

This is the pathway formate oxidation to CO2

Identifier: PWY-1881
Pathway class: Chemoautotrophic Energy Metabolism; C1 Compounds Utilization and Assimilation
Evidence: computational
